Protein processing in endoplasmic reticulum - Treponema sp. OMZ 838
KEGG pathway trm04141
Organism: Treponema sp. OMZ 838 (Prokaryotes > Bacteria > Spirochaetota > Treponema)
Projected from a reference pathway through KEGG orthologs, so not all of it need apply to this organism.
Class: Genetic Information Processing > Folding, sorting and degradation

## Genes
JO41_05035: molecular chaperone Hsp90 [K04079]
JO41_04740: molecular chaperone Hsp20 [K13993]
